Thiamine diphosphate biosynthesis in Microvirga subterranea

Class: Cofactor biosynthesis. Proteins placed by automatic annotation (unreviewed entries).

Sub-pathway: thiamine diphosphate from thiamine phosphate
Step 1 of 1: thiamine-phosphate kinase (EC 2.7.4.16). Genes: thiL (DES45_10390, A0A370HSB6)
  thiamine phosphate + ATP = thiamine diphosphate + ADP [RHEA:15913]
